Pectin degradation in Arenibacter nanhaiticus

Class: Glycan metabolism. Proteins placed by automatic annotation (unreviewed entries).

Sub-pathway: 2-dehydro-3-deoxy-D-gluconate from pectin
Step 4 of 5: 5-dehydro-4-deoxy-D-glucuronate isomerase (EC 5.3.1.17). Genes: kduI (SAMN04487911_11375, A0A1M6HBK3)
  5-dehydro-4-deoxy-D-glucuronate = 3-deoxy-D-glycero-2,5-hexodiulosonate [RHEA:23896]
